2003188.3 (emmamglass/ProbioticsAndWomensHealth): Glycerolipid metabolism
Organism: Parolsenella catena
7 reactions and 11 genes.
The model file names no subsystems; reactions are grouped by the subsystem or pathway that their identifiers have in BiGG, VMH, KEGG or MetaCyc, so a group may be only a fragment of its pathway.
Gene identifiers with a prefix, such as rhs:A3Q41_01757, appear to be sequence matches in KEGG and can belong to other species.

1. Monoacylglycerol Acylhydrolase (rxn15667_c), EC 3.1.1.23, 3.1.1.79
   Glyceride + H2O ⇌ Carboxylic acid + H+ + Glycerol  (cytosol)
   Genes: rhs:A3Q41_01757

2. Glycerol:Nad+ 2-Oxidoreductase (rxn00762_c), EC 1.1.1.6
   NAD + Glycerol ⇌ Glycerone + NADH + H+  (cytosol)
   Genes: pcat:Pcatena_12310 or pcat:Pcatena_12710 or pcat:Pcatena_12520

3. ATP:glycerol 3-phosphotransferase (rxn00615_c), EC 2.7.1.30
   ATP + Glycerol ⇌ ADP + H+ + Glycerol-3-phosphate  (cytosol)
   Genes: pcat:Pcatena_15260

4. D-Glyceraldehyde:Nad+ Oxidoreductase (rxn32139_c), EC 1.2.1.3
   D-Glyceraldehyde + H2O + NAD → NADH + 2 H+ + Glycerate  (cytosol)
   Genes: pcat:Pcatena_13950

5. Phosphatidylglycerol:Membrane-Derived-Oligosaccharide-D-Glucose Glycerophosphotransferase (rxn06850_c), EC 2.7.8.20
   Diglucosyl-diacylglycerol + Phosphatidylglycerol ⇌ Glycerophosphoglycoglycerolipid + 1,2-Diacyl-sn-glycerol  (cytosol)
   Genes: afw:Anae109_1028

6. UDPglucose:1,2-diacylglycerol 3-D-glucosyltransferase (rxn06219_c), EC 2.4.1.157, 2.4.1.336
   UDP-glucose + 1,2-Diacyl-sn-glycerol ⇌ Glcbeta1->3acyl2Gro + UDP  (cytosol)
   Genes: pcat:Pcatena_07100

7. ATP:1,2-diacylglycerol 3-phosphotransferase (rxn06139_c), EC 2.7.1.107
   ATP + 1,2-Diacyl-sn-glycerol ⇌ ADP + H+ + 1,2-diacyl-sn-glycerol 3-phosphate  (cytosol)
   Genes: pbf:CFX0092_A2843 or apr:Apre_0330 or pcat:Pcatena_08830